Amino acid metabolism > biosynthesis > pyruvate family > pyruvate-derived amino acids > leucine > isopropylmalate isomerase heterodimer > small subunit
Erigeron canadensis, MapMan bin assignment (PLAZA 5.0)

Identifier: 4.1.3.2.5.2.2
Parent bin: Amino acid metabolism > biosynthesis > pyruvate family > pyruvate-derived amino acids > leucine > isopropylmalate isomerase heterodimer

Genes assigned to this bin (1):
- ECA240G2077
